Methionine biosynthesis in Chthonomonas calidirosea T49

Genome GCF_000427095.1 (Other_Bacteria); 5 of 10 orthologous groups present.

- ThrA, Homoserine dehydrogenase (COG0460; EC 1.1.1.3): CCALI_RS04365 (WP_016482264.1, 436 aa)
  (1) L-homoserine + NAD(+) = L-aspartate 4-semialdehyde + NADH + H(+). (2) L-homoserine + NADP(+) = L-aspartate 4-semialdehyde + NADPH + H(+)
- MetC, Cystathionine gamma-synthase (COG0626; EC 2.5.1.48): CCALI_RS06185 (WP_016482616.1, 404 aa), CCALI_RS10165 (WP_016483399.1, 381 aa)
  O-succinyl-L-homoserine + L-cysteine = L,L-cystathionine + succinate + H(+)
- MetH1, Methionine synthase I (cobalamin-dependent), methyltransferase domain (COG0646; EC 2.1.1.13): CCALI_RS02080 (WP_016481814.1, 279 aa), CCALI_RS02195 (WP_016481837.1, 1240 aa)
  (6S)-5-methyl-5,6,7,8-tetrahydrofolate + L-homocysteine = (6S)-5,6,7,8-tetrahydrofolate + L-methionine
- MetH2, Methionine synthase I, cobalamin-binding domain (COG1410; EC 2.1.1.13): CCALI_RS02195 (WP_016481837.1, 1240 aa)
  (6S)-5-methyl-5,6,7,8-tetrahydrofolate + L-homocysteine = (6S)-5,6,7,8-tetrahydrofolate + L-methionine
- MetK, S-adenosylmethionine synthetase (COG0192; EC 2.5.1.6): CCALI_RS13005 (WP_016483935.1, 385 aa)
  L-methionine + ATP + H2O = S-adenosyl-L-methionine + phosphate + diphosphate
Not found in this genome: MetA (COG1897), MET2 (COG2021), MET17 (COG2873), MetE (COG0620), MetK2 (COG1812)
